A KEGG organism pathway
Organism: Tsukamurella sp. PLM1 (Prokaryotes > Bacteria > Actinomycetota > Tsukamurella)
The steps and any description are KEGG's general ones. This genome's genes are matched to them by orthology.

## Reaction sequence 1
1) L-Methionine => S-Adenosyl-L-methionine. Orthophosphate + Diphosphate + S-Adenosyl-L-methionine <=> ATP + L-Methionine + H2O (R00177, EC 2.5.1.6). Catalysed by S-adenosylmethionine synthetase: metK (MTP03_29290).
2) S-Adenosyl-L-methionine => S-Adenosyl-L-homocysteine. S-Adenosyl-L-methionine + DNA cytosine <=> S-Adenosyl-L-homocysteine + 5-Methylcytosine in DNA (R04858, EC 2.1.1.37). Catalysed by DNA (cytosine-5)-methyltransferase 1: MTP03_17450.
3) S-Adenosyl-L-homocysteine => L-Homocysteine. S-Adenosyl-L-homocysteine + H2O <=> Adenosine + L-Homocysteine (R00192, EC 3.13.2.1). Catalysed by adenosylhomocysteinase: ahcY (MTP03_12430).
4) L-Serine + L-Homocysteine => L-Cystathionine. L-Serine + L-Homocysteine <=> L-Cystathionine + H2O (R01290, EC 4.2.1.22). Catalysed by cystathionine beta-synthase: MTP03_10570.

## Reaction sequence 2 (genes listed for only part of it)
1) L-Aspartate => 4-Phospho-L-aspartate. ATP + L-Aspartate <=> ADP + 4-Phospho-L-aspartate (R00480, EC 2.7.2.4). Catalysed by aspartate kinase: MTP03_44850.
2) 4-Phospho-L-aspartate => L-Aspartate 4-semialdehyde. L-Aspartate 4-semialdehyde + Orthophosphate + NADP+ <=> 4-Phospho-L-aspartate + NADPH + H+ (R02291, EC 1.2.1.11). Catalysed by aspartate-semialdehyde dehydrogenase: MTP03_44840.
3) L-Aspartate 4-semialdehyde <=> L-Homoserine. L-Homoserine + NAD+ <=> L-Aspartate 4-semialdehyde + NADH + H+ (R01773, EC 1.1.1.3). Catalysed by homoserine dehydrogenase: MTP03_12840. Alternatively: L-Homoserine + NADP+ <=> L-Aspartate 4-semialdehyde + NADPH + H+ (R01775, EC 1.1.1.3). Catalysed by homoserine dehydrogenase: MTP03_12840.
4) L-Homoserine <=> O-Succinyl-L-homoserine. Succinyl-CoA + L-Homoserine <=> CoA + O-Succinyl-L-homoserine (R01777, EC 2.3.1.46). Catalysed by homoserine O-acetyltransferase/O-succinyltransferase: metX (MTP03_37690), MTP03_40060.
5) O-Succinyl-L-homoserine => L-Cystathionine. O-Succinyl-L-homoserine + L-Cysteine <=> L-Cystathionine + Succinate (R03260, EC 2.5.1.48). Catalysed by cystathionine gamma-synthase: MTP03_10580.
6) From the product of step 3: L-Homoserine => O-Phospho-L-homoserine. ATP + L-Homoserine <=> ADP + O-Phospho-L-homoserine (R01771, EC 2.7.1.39). Catalysed by homoserine kinase: thrB (MTP03_12860).
7) O-Phospho-L-homoserine => L-Cystathionine. Reaction R13363. No gene is listed for this step.
8) L-Cystathionine => L-Homocysteine. Reaction R01286. No gene is listed for this step.
9) L-Homocysteine => L-Methionine. 5-Methyltetrahydropteroyltri-L-glutamate + L-Homocysteine <=> Tetrahydropteroyltri-L-glutamate + L-Methionine (R04405, EC 2.1.1.14). Catalysed by 5-methyltetrahydropteroyltriglutamate--homocysteine methyltransferase: MTP03_37870.

## Further reactions
5'-Methylthioadenosine => S-Methyl-5-thio-D-ribose 1-phosphate. 5'-Methylthioadenosine + Orthophosphate <=> Adenine + S-Methyl-5-thio-D-ribose 1-phosphate (R01402, EC 2.4.2.28). Catalysed by 5'-methylthioadenosine phosphorylase: mtnP (MTP03_03400), MTP03_22590; purine-nucleoside/S-methyl-5'-thioadenosine phosphorylase / adenosine deaminase: MTP03_29850.
O-Acetyl-L-serine + Hydrogen sulfide => L-Cysteine. O-Acetyl-L-serine + Hydrogen sulfide <=> L-Cysteine + Acetate (R00897, EC 2.5.1.47). Catalysed by cysteine synthase: MTP03_41920, MTP03_05890.
Methanethiol => L-Methionine. O-Acetyl-L-homoserine + Methanethiol <=> L-Methionine + Acetate (R00651, EC 2.5.1.49). Catalysed by O-acetylhomoserine (thiol)-lyase: MTP03_38990.
L-Homoserine => O-Acetyl-L-homoserine. Acetyl-CoA + L-Homoserine <=> CoA + O-Acetyl-L-homoserine (R01776, EC 2.3.1.31). Catalysed by homoserine O-acetyltransferase/O-succinyltransferase: metX, MTP03_40060.
O-Acetyl-L-homoserine => L-Homocysteine. O-Acetyl-L-homoserine + Hydrogen sulfide <=> L-Homocysteine + Acetate (R01287, EC 2.5.1.49). Catalysed by O-acetylhomoserine (thiol)-lyase: MTP03_38990.
O-Acetyl-L-homoserine => L-Homocysteine. O-Acetyl-L-homoserine + Thiosulfate + Thioredoxin + H+ <=> L-Homocysteine + Sulfite + Thioredoxin disulfide + Acetate (R02026). Catalysed by cystathionine gamma-synthase: MTP03_10580; O-acetylhomoserine (thiol)-lyase: MTP03_38990.
O-Acetyl-L-homoserine => L-Cystathionine. O-Acetyl-L-homoserine + L-Cysteine <=> L-Cystathionine + Acetate (R03217, EC 2.5.1.48). Catalysed by cystathionine gamma-synthase: MTP03_10580.
O-Succinyl-L-homoserine => 2-Oxobutanoate. O-Succinyl-L-homoserine + H2O <=> 2-Oxobutanoate + Succinate + Ammonia (R00999, EC 2.5.1.48). Catalysed by cystathionine gamma-synthase: MTP03_10580.
2-Oxobutanoate <=> (S)-2-Aminobutanoate. (S)-2-Aminobutanoate + 2-Oxoglutarate <=> 2-Oxobutanoate + L-Glutamate (R10991, EC 2.6.1.42). Catalysed by branched-chain amino acid aminotransferase: MTP03_30660.
O-Succinyl-L-homoserine => L-Homocysteine. O-Succinyl-L-homoserine + Hydrogen sulfide <=> L-Homocysteine + Succinate (R01288, EC 2.5.1.48, 2.5.1.-). Catalysed by cystathionine gamma-synthase: MTP03_10580; O-succinylhomoserine sulfhydrylase: metZ (MTP03_04440).
Mercaptopyruvate => Pyruvate. Mercaptopyruvate + Thioredoxin <=> Hydrogen sulfide + Pyruvate + Thioredoxin disulfide (R03105, EC 2.8.1.2). Catalysed by thiosulfate/3-mercaptopyruvate sulfurtransferase: MTP03_36810, MTP03_40040.
L-Serine => Dehydroalanine. L-Serine <=> Dehydroalanine + H2O (R00590, EC 4.3.1.17). Catalysed by L-serine dehydratase: sdaA (MTP03_02230).
O-Phospho-L-serine <=> 3-Phosphonooxypyruvate. O-Phospho-L-serine + 2-Oxoglutarate <=> 3-Phosphonooxypyruvate + L-Glutamate (R04173, EC 2.6.1.52). Catalysed by phosphoserine aminotransferase: serC (MTP03_07930).
3-Phosphonooxypyruvate <=> 3-Phospho-D-glycerate. 3-Phospho-D-glycerate + NAD+ <=> 3-Phosphonooxypyruvate + NADH + H+ (R01513, EC 1.1.1.95). Catalysed by D-3-phosphoglycerate dehydrogenase / 2-oxoglutarate reductase: serA (MTP03_33250).
O-Phospho-L-serine => L-Cysteine. O-Phospho-L-serine + Hydrogen sulfide <=> L-Cysteine + Orthophosphate (R07274, EC 2.5.1.47). Catalysed by cysteine synthase: MTP03_41920, MTP03_05890.
L-Methionine S-oxide => L-Methionine. L-Methionine + Thioredoxin disulfide + H2O <=> L-Methionine S-oxide + Thioredoxin (R02025, EC 1.8.4.14). Catalysed by L-methionine (R)-S-oxide reductase: MTP03_01800.

The pathway described above: Cysteine and methionine metabolism - Tsukamurella sp. PLM1
KEGG pathway tsd00270
Class: Metabolism > Amino acid metabolism

Cysteine and methionine are sulfur-containing amino acids. Cysteine is synthesized from serine through different pathways in different organism groups. In bacteria and plants, cysteine is converted from serine (via acetylserine) by transfer of hydrogen sulfide. In animals, methionine-derived homocysteine is used as sulfur source and its condensation product with serine (cystathionine) is converted to cysteine. Cysteine is metabolized to pyruvate in multiple routes. Methionine is an essential amino acid, which animals cannot synthesize. In bacteria and plants, methionine is synthesized from aspartate. S-Adenosylmethionine (SAM), synthesized from methionine and ATP, is a methyl group donor in many important transfer reactions including DNA methylation for regulation of gene expression. SAM may also be used to regenerate methionine in the methionine salvage pathway.

## Modules complete in this genome
Methionine degradation (M00035)
